Organism: Desulfosporosinus orientis DSM 765. Proteins placed by automatic annotation (unreviewed entries).

Member: pyridoxal 5'-phosphate synthase (glutamine hydrolyzing) (EC 4.3.3.6). Genes: pdxS (Desor_4412, G7W6X5), pdxS (Desor_0008, G7W7A1), pdxS (Desor_2543, G7WGM0)
  aldehydo-D-ribose 5-phosphate + D-glyceraldehyde 3-phosphate + L-glutamine = pyridoxal 5'-phosphate + L-glutamate + phosphate + 3 H2O + H(+) [RHEA:31507]
Member: pyridoxal 5'-phosphate synthase (glutamine hydrolyzing) (EC 4.3.3.6); glutaminase (EC 3.5.1.2). Genes: pdxT (Desor_0009, G7W7A2)
  aldehydo-D-ribose 5-phosphate + D-glyceraldehyde 3-phosphate + L-glutamine = pyridoxal 5'-phosphate + L-glutamate + phosphate + 3 H2O + H(+) [RHEA:31507]
  L-glutamine + H2O = L-glutamate + NH4(+) [RHEA:15889]

Pathway: pyridoxal 5'-phosphate biosynthesis (cofactor biosynthesis) in Desulfosporosinus orientis DSM 765.
